Organism: Pseudidiomarina salinarum. Proteins placed by automatic annotation (unreviewed entries).

Sub-pathway: UDP-N-acetyl-alpha-D-glucosamine from N-acetyl-alpha-D-glucosamine 1-phosphate
Step 1 of 1: UDP-N-acetylglucosamine diphosphorylase (EC 2.7.7.23); glucosamine-1-phosphate N-acetyltransferase (EC 2.3.1.157). Genes: glmU (IDSA_07865, A0A094IV35)
  N-acetyl-alpha-D-glucosamine 1-phosphate + UTP + H(+) = UDP-N-acetyl-alpha-D-glucosamine + diphosphate [RHEA:13509]
  alpha-D-glucosamine 1-phosphate + acetyl-CoA = N-acetyl-alpha-D-glucosamine 1-phosphate + CoA + H(+) [RHEA:13725]

Pathway: UDP-N-acetyl-alpha-D-glucosamine biosynthesis (nucleotide-sugar biosynthesis) in Pseudidiomarina salinarum.
